Tetrahydrofolate interconversion in Hepatoplasma crinochetorum (SeqCode)

Class: One-carbon metabolism. Proteins placed by automatic annotation (unreviewed entries).

Member: glycine hydroxymethyltransferase (EC 2.1.2.1). Genes: glyA (HEPPS_04850, A0A0G7ZM49)
  (6R)-5,10-methylene-5,6,7,8-tetrahydrofolate + glycine + H2O = (6S)-5,6,7,8-tetrahydrofolate + L-serine [RHEA:15481]
Member: methenyltetrahydrofolate cyclohydrolase (EC 3.5.4.9); methylenetetrahydrofolate dehydrogenase (NADP(+)) (EC 1.5.1.5). Genes: folD (HEPPS_04150, A0A0G7ZLY8)
  (6R)-5,10-methenyltetrahydrofolate + H2O = (6R)-10-formyltetrahydrofolate + H(+) [RHEA:23700]
  (6R)-5,10-methylene-5,6,7,8-tetrahydrofolate + NADP(+) = (6R)-5,10-methenyltetrahydrofolate + NADPH [RHEA:22812]
